Organism: Rufibacter tibetensis. Proteins placed by automatic annotation (unreviewed entries).

Sub-pathway: malonyl-CoA from acetyl-CoA
Step 1 of 1: biotin carboxylase (EC 6.3.4.14). Genes: DC20_16355 (A0A0P0CEJ1)
  N(6)-biotinyl-L-lysyl-[protein] + hydrogencarbonate + ATP = N(6)-carboxybiotinyl-L-lysyl-[protein] + ADP + phosphate + H(+) [RHEA:13501]
Step 1 of 1: acetyl-CoA carboxytransferase (EC 2.1.3.15). Genes: accD (DC20_04125, A0A0N7HW57), accA (DC20_17600, A0A0P0CSL0)
  N(6)-carboxybiotinyl-L-lysyl-[protein] + acetyl-CoA = N(6)-biotinyl-L-lysyl-[protein] + malonyl-CoA [RHEA:54728]

Not placed at a step:
Other members. Genes: DC20_18710 (A0A0P0CAG5)

Pathway: malonyl-CoA biosynthesis (lipid metabolism) in Rufibacter tibetensis.
